zeaxanthin biosynthesis

Organism: Musa acuminata
Source: BananaCyc enzyme list, placed on PMN pathways by enzyme name (computationally predicted pathway/genome database)

Identifier: PWY-5944
Pathway class: C40 Carotenoid Biosynthesis
Part of: superpathway of carotenoid biosynthesis in plants
Linked pathways: β-carotene -> β-carotene biosynthesis
Evidence in the reference record: computational

Summary (from the reference record of this pathway):
General information: Carotenoids with cyclic ends are integral constituents of plants, algae and cyanobacteria photosynthetic reaction centers. Animals, including humans, cannot synthesize carotenoids, although they are an essential source of retinoids and vitamin A. These isoprenoids pigments are lipid-soluble and are involved in a variety of functions including: protection against photooxidative stress through energy-dissipation of excess light absorbed by the antenna pigments; light-harvest for photosynthesis; the prominent lutein, as well as zeaxanthin, are involved in the reduction of cataract and macular degeneration; others are exploited as coloring agents in flowers and fruits to attract pollinators (and in industry as food colorant) and agents of seed dispersal; finally they are precursors for the plant growth hormone abscisic acid and vitamin A (for a succinct review of the applications of carotenoids, see [PMID 15012246]). Carotenoids are C40 isoprenoids which consist of eight isoprene units and can be divided in two major groups: carotene and xanthophylls. Carotenes are linear or cyclized hydrocarbons such as lycopene, α-carotene and β-carotene. Xanthophylls are oxygenated derivatives (epoxy, keto or hydroxyl groups) of carotenes; for example: lutein, zeaxanthin. The carotenoid composition varies from species to species; the concentration and composition of xanthophylls are affected by light intensity and the accumulation of specific carotenoids in fruit and flower chromoplasts is a highly, developmentally regulated process [PMID 12232210, 8485401]. Important carotenoids variations are observed during fruit ripening (for review, see [PMID 10205893]). Higher plant chloroplasts typically accumulate lutein, β-carotene, violaxanthin and neoxanthin in the thylakoid membrane-bound photosystems [PMID 1885603]. β-Carotene is generally found in the reaction center where it plays a critical photoprotective role by quenching triplet chlorophyll and singlet oxygen, and can undergo rapid degradation during photooxidation. Adjacent to the reaction centers, in the core complex proteins, β-carotene and lutein can be found [PMID 1885603, 8444169]. Finally, the surrounding antenna complexes contain xanthophylls (lutein, violaxanthin and neoxanthin) [PMID 1885603, 8444169]. In the chromoplasts of ripening fruits and flower petals, and in the chloroplasts of senescing leaves, the carotenoids are found in membranes or in oil bodies or other structures within the stroma. This pathway: Carotenes are oxygenated in various ways (hydroxylation, epoxydation, de-epoxidation) to form xanthophylls which comprise most of the carotenoid pigments in the thylakoid membranes. Hydroxylations play an important role in the oxygenation of carotenes and are catalyzed by hydroxylases acting specifically onto β or ε rings. It has been postulated that the regulation of ε-cyclase, possibly through control of gene expression, determines xanthophylls composition in leaves and other plant tissues, since its products (δ-carotene) is destined to the α-carotene branch [PMID 10205893]. Zeaxanthin is one of the most common carotenoid alcohols found in nature. It is the pigment that gives corn, saffron, and many other plants their characteristic color. Zeaxanthin breaks down to form picrocrocin and safranal, which are responsible for the taste and aroma of saffron.

Reactions in order:
1. β-carotene + dioxygen + 2 reduced ferredoxin [iron-sulfur] cluster + 2 H+ => β-cryptoxanthin + H2O + 2 oxidized ferredoxin [iron-sulfur] cluster (EC 1.14.99.-; RXN-8025)
   enzyme: Beta-carotene 3-hydroxylase, encoded by MA11_G02800, MA11_G19880, MA08_G11970
2. β-cryptoxanthin + dioxygen + 2 reduced ferredoxin [iron-sulfur] cluster + 2 H+ => zeaxanthin + H2O + 2 oxidized ferredoxin [iron-sulfur] cluster (EC 1.14.99.-; RXN-8026)
   no enzyme is linked to this step in the database

Genes (3): MA11_G02800, MA11_G19880, MA08_G11970
